Organism: Sphaerobacter thermophilus DSM 20745, genome GCF_000024985.1 (Other_Bacteria); 7 of 12 orthologous groups of one pathway present.

- CpaB, Flp/Tad pilus assembly protein CpaB/RcpC (COG3745): STHE_RS02565 (WP_012871002.1, 326 aa)
- CpaE, Flp/Tad pilus assembly ATPase CpaE/TadZ, contains N-terminal REC/TadZ_N domain (COG4963): STHE_RS02570 (WP_012871003.1, 421 aa)
- CpaF, Flp/Tad pilus assembly ATPase CpaF/TadA (COG4962): STHE_RS02575 (WP_012871004.1, 486 aa)
- TadB, Flp/Tad pilus assembly platform protein TadB (COG4965): STHE_RS02580 (WP_012871005.1, 326 aa)
- TadC, Flp/Tad pilus assembly platform protein TadC (COG2064): STHE_RS02585 (WP_012871006.1, 307 aa)
- TadD, Flp/Tad pilus assembly pilotin TadD, contains TPR repeats (COG5010): STHE_RS05110 (WP_012871502.1, 285 aa)
- TadE, Flp/Tad pilus assembly protein TadE/TadG (TadG includes C-terminal von Willebrand factor A (vWFA) domain) (COG4961): STHE_RS00590 (WP_083775988.1, 148 aa), STHE_RS15995 (WP_012873634.1, 132 aa), STHE_RS17620 (WP_012870608.1, 143 aa)
Not found in this genome: CpaA (COG4960), CpaC (COG4964), Flp (COG3847), RcpB (COG6008), TadF (COG6007)

Pathway or system: Flp/Tad pili.
